Organism: Mus musculus (translated from human by orthology)

Regulation collected from pathway and interaction resources:
Binding partners, no direction known: Cbs [HPRD, SPIKE; PMID 16189514]; Rbbp8 [HPRD, SPIKE; PMID 16189514]; Rcn3 [HPRD, SPIKE; PMID 16189514]

Target: Hid1
Identifier: Q8R1F6
Protein name: Protein HID1